Hydrogen sulfide biosynthesis in Starkeya nomas

Class: Sulfur metabolism. Proteins placed by automatic annotation (unreviewed entries).

Sub-pathway: sulfite from sulfate
Step 1 of 3: sulfate adenylyltransferase (EC 2.7.7.4); adenylyl-sulfate kinase (EC 2.7.1.25). Genes: cysNC (STARVERO_03185, A0A5S9PLX8)
  sulfate + ATP + H(+) = adenosine 5'-phosphosulfate + diphosphate [RHEA:18133]
  adenosine 5'-phosphosulfate + ATP = 3'-phosphoadenylyl sulfate + ADP + H(+) [RHEA:24152]
